Regulon: LOC106310713 targets
Species: Brassica oleracea
Database: PlantRegMap
Product: ethylene-responsive transcription factor ERF094-like
Method: promoter motif matches that lie in conserved elements or pass the FunTFBS conservation filter

Targets with a functional binding site (FunTFBS) (96):
LOC106320226, LOC106332149, LOC106303813, LOC106339737, LOC106332834, LOC106297717, LOC106311721, LOC106330840, LOC106311769, LOC106323060, LOC106297872, LOC106308742, LOC106332270, LOC106318559, LOC106310969, LOC106322652, LOC106292698, LOC106333182, LOC106317925, LOC106295226, LOC106316344, LOC106295513, LOC106309120, LOC106326938, LOC106297780,
LOC106293949, LOC106296708, LOC106299081, LOC106307298, LOC106334348, LOC106334935, LOC106341869, LOC106316661, LOC106319312, LOC106334916, LOC106316722, LOC106327033, LOC106341751, LOC106339661, LOC106294966, LOC106339162, LOC106315307, LOC106315977, LOC106298553, LOC106329991, LOC106343271, LOC106297270, LOC106331347, LOC106344515, LOC106300798,
LOC106344353, LOC106339465, LOC106322971, LOC106307035, LOC106343849, LOC106292754, LOC106342496, LOC106310713, LOC106340203, LOC106341773, LOC106340177, LOC106312382, LOC106320527, LOC106295880, LOC106293725, LOC106331324, LOC106302538, LOC106293368, LOC106325969, LOC106341260, LOC106304403, LOC106308596, LOC106292863, LOC106341098, LOC106301253,
LOC106318558, LOC106302378, LOC106323594, LOC106343837, LOC106305902, LOC106343772, LOC106341708, LOC106311286, LOC106343405, LOC106341629, LOC106292667, LOC106292591, LOC106327584, LOC106341865, LOC106307612, LOC106311008, LOC106304791, LOC106317926, LOC106334624, LOC106326961, LOC106308896

Targets with a motif in a conserved element (1043):
LOC106292167, LOC106292196, LOC106292235, LOC106292258, LOC106292331, LOC106292433, LOC106292473, LOC106292478, LOC106292510, LOC106292528, LOC106292543, LOC106292564, LOC106292596, LOC106292629, LOC106292787, LOC106292819, LOC106292856, LOC106292911, LOC106292932, LOC106292945, LOC106292965, LOC106293031, LOC106293034, LOC106293067, LOC106293072,
LOC106293076, LOC106293106, LOC106293158, LOC106293207, LOC106293308, LOC106293409, LOC106293488, LOC106293590, LOC106293648, LOC106293686, LOC106293780, LOC106293891, LOC106293902, LOC106293938, LOC106294098, LOC106294101, LOC106294180, LOC106294235, LOC106294250, LOC106294272, LOC106294334, LOC106294473, LOC106294502, LOC106294520, LOC106294587,
LOC106294620, LOC106294657, LOC106294679, LOC106294698, LOC106294789, LOC106294805, LOC106294817, LOC106294850, LOC106294853, LOC106294870, LOC106294927, LOC106294928, LOC106294945, LOC106294958, LOC106295008, LOC106295056, LOC106295071, LOC106295077, LOC106295123, LOC106295128, LOC106295138, LOC106295144, LOC106295147, LOC106295160, LOC106295172,
LOC106295181, LOC106295234, LOC106295307, LOC106295356, LOC106295357, LOC106295374, LOC106295381, LOC106295441, LOC106295451, LOC106295470, LOC106295471, LOC106295493, LOC106295537, LOC106295595, LOC106295614, LOC106295720, LOC106295769, LOC106295849, LOC106295905, LOC106295918, LOC106295971, LOC106295994, LOC106296202, LOC106296357, LOC106296463,
LOC106296508, LOC106296528, LOC106296548, LOC106296552, LOC106296562, LOC106296580, LOC106296624, LOC106296633, LOC106296662, LOC106296693, LOC106296722, LOC106296729, LOC106296775, LOC106296902, LOC106297010, LOC106297012, LOC106297192, LOC106297333, LOC106297545, LOC106297753, LOC106297766, LOC106297767, LOC106297867, LOC106297903, LOC106297969,
LOC106298178, LOC106298194, LOC106298204, LOC106298228, LOC106298271, LOC106298298, LOC106298384, LOC106298407, LOC106298489, LOC106298537, LOC106298566, LOC106298579, LOC106298580, LOC106298644, LOC106298665, LOC106298674, LOC106298718, LOC106298730, LOC106298751, LOC106298855, LOC106298937, LOC106299042, LOC106299046, LOC106299213, LOC106299217,
LOC106299306, LOC106299572, LOC106299577, LOC106299643, LOC106299777, LOC106299884, LOC106299887, LOC106299902, LOC106299905, LOC106299916, LOC106299917, LOC106299978, LOC106300014, LOC106300023, LOC106300096, LOC106300164, LOC106300185, LOC106300216, LOC106300217, LOC106300230, LOC106300241, LOC106300252, LOC106300253, LOC106300277, LOC106300319,
LOC106300326, LOC106300338, LOC106300453, LOC106300497, LOC106300506, LOC106300540, LOC106300593, LOC106300609, LOC106300623, LOC106300695, LOC106300724, LOC106300739, LOC106300740, LOC106300782, LOC106300942, LOC106300980, LOC106301161, LOC106301334, LOC106301408, LOC106301411, LOC106301457, LOC106301458, LOC106301533, LOC106301565, LOC106301572,
LOC106301609, LOC106301613, LOC106301624, LOC106301656, LOC106301800, LOC106301840, LOC106301859, LOC106301876, LOC106301903, LOC106301991, LOC106302098, LOC106302101, LOC106302285, LOC106302727, LOC106302748, LOC106302840, LOC106302878, LOC106303210, LOC106303302, LOC106303344, LOC106303350, LOC106303423, LOC106303506, LOC106303526, LOC106303556,
LOC106303565, LOC106303637, LOC106303677, LOC106303696, LOC106303783, LOC106303862, LOC106303868, LOC106303870, LOC106303976, LOC106304077, LOC106304079, LOC106304190, LOC106304220, LOC106304266, LOC106304408, LOC106304563, LOC106304583, LOC106304611, LOC106304633, LOC106304708, LOC106304721, LOC106304824, LOC106304870, LOC106304906, LOC106304960,
LOC106304961, LOC106305068, LOC106305121, LOC106305136, LOC106305138, LOC106305205, LOC106305385, LOC106305397, LOC106305478, LOC106305535, LOC106305607, LOC106305633, LOC106305641, LOC106305729, LOC106305750, LOC106305769, LOC106305771, LOC106305790, LOC106305808, LOC106305874, LOC106305901, LOC106305930, LOC106305934, LOC106306101, LOC106306116,
LOC106306149, LOC106306194, LOC106306208, LOC106306213, LOC106306215, LOC106306216, LOC106306278, LOC106306288, LOC106306364, LOC106306389, LOC106306455, LOC106306458, LOC106306552, LOC106306585, LOC106306588, LOC106306590, LOC106306629, LOC106306673, LOC106306759, LOC106306808, LOC106306888, LOC106306929, LOC106306942, LOC106306944, LOC106306975,
LOC106306978, LOC106307005, LOC106307016, LOC106307041, LOC106307042, LOC106307089, LOC106307102, LOC106307177, LOC106307215, LOC106307302, LOC106307337, LOC106307347, LOC106307410, LOC106307433, LOC106307512, LOC106307525, LOC106307592, LOC106307604, LOC106307619, LOC106307631, LOC106307643, LOC106307751, LOC106307756, LOC106307759, LOC106307763,
LOC106307847, LOC106307906, LOC106307907, LOC106307957, LOC106308011, LOC106308108, LOC106308110, LOC106308320, LOC106308325, LOC106308346, LOC106308348, LOC106308420, LOC106308427, LOC106308480, LOC106308513, LOC106308708, LOC106308767, LOC106308777, LOC106309187, LOC106309284, LOC106309394, LOC106309431, LOC106309487, LOC106309544, LOC106309546,
LOC106309603, LOC106309667, LOC106309792, LOC106309809, LOC106309814, LOC106309856, LOC106309899, LOC106309936, LOC106309992, LOC106310003, LOC106310059, LOC106310073, LOC106310074, LOC106310089, LOC106310126, LOC106310145, LOC106310185, LOC106310246, LOC106310278, LOC106310558, LOC106310679, LOC106310776, LOC106310782, LOC106310790, LOC106310856,
LOC106310994, LOC106311103, LOC106311197, LOC106311261, LOC106311364, LOC106311412, LOC106311465, LOC106311476, LOC106311496, LOC106311500, LOC106311547, LOC106311554, LOC106311588, LOC106311592, LOC106311598, LOC106311604, LOC106311606, LOC106311654, LOC106311691, LOC106311704, LOC106311723, LOC106311724, LOC106311741, LOC106311764, LOC106311768,
LOC106311880, LOC106311906, LOC106311907, LOC106311926, LOC106311974, LOC106311996, LOC106312037, LOC106312071, LOC106312078, LOC106312109, LOC106312275, LOC106312292, LOC106312325, LOC106312357, LOC106312393, LOC106312407, LOC106312414, LOC106312441, LOC106312453, LOC106312460, LOC106312498, LOC106312503, LOC106312543, LOC106312563, LOC106312606,
LOC106312610, LOC106312633, LOC106312655, LOC106312656, LOC106312657, LOC106312683, LOC106312686, LOC106312696, LOC106312702, LOC106312719, LOC106312727, LOC106312809, LOC106312888, LOC106312971, LOC106312993, LOC106313022, LOC106313068, LOC106313071, LOC106313083, LOC106313120, LOC106313147, LOC106313152, LOC106313165, LOC106313258, LOC106313264,
LOC106313267, LOC106313305, LOC106313381, LOC106313392, LOC106313396, LOC106313412, LOC106313424, LOC106313426, LOC106313458, LOC106313489, LOC106313521, LOC106313537, LOC106313569, LOC106313605, LOC106313664, LOC106313668, LOC106313759, LOC106313809, LOC106313842, LOC106313960, LOC106313975, LOC106314043, LOC106314058, LOC106314173, LOC106314206,
LOC106314338, LOC106314738, LOC106314779, LOC106314917, LOC106314927, LOC106314937, LOC106315128, LOC106315136, LOC106315345, LOC106315401, LOC106315507, LOC106315514, LOC106315563, LOC106315567, LOC106315585, LOC106315612, LOC106315633, LOC106315700, LOC106315736, LOC106315744, LOC106315748, LOC106315756, LOC106315768, LOC106315803, LOC106315813,
LOC106315843, LOC106315848, LOC106315868, LOC106315946, LOC106315952, LOC106316078, LOC106316090, LOC106316092, LOC106316094, LOC106316100, LOC106316221, LOC106316350, LOC106316810, LOC106316825, LOC106316856, LOC106316966, LOC106317054, LOC106317067, LOC106317116, LOC106317125, LOC106317133, LOC106317252, LOC106317288, LOC106317388, LOC106317394,
LOC106317722, LOC106317743, LOC106317798, LOC106317818, LOC106317832, LOC106317836, LOC106317838, LOC106317851, LOC106317870, LOC106317892, LOC106317974, LOC106317977, LOC106317978, LOC106318035, LOC106318036, LOC106318045, LOC106318049, LOC106318104, LOC106318117, LOC106318124, LOC106318175, LOC106318183, LOC106318215, LOC106318231, LOC106318249,
LOC106318250, LOC106318264, LOC106318273, LOC106318281, LOC106318308, LOC106318319, LOC106318349, LOC106318422, LOC106318429, LOC106318477, LOC106318478, LOC106318547, LOC106318550, LOC106318551, LOC106318584, LOC106318662, LOC106318735, LOC106318748, LOC106318762, LOC106318832, LOC106318869, LOC106318894, LOC106318932, LOC106318934, LOC106318953,
LOC106318954, LOC106318965, LOC106318969, LOC106318986, LOC106319009, LOC106319024, LOC106319034, LOC106319038, LOC106319093, LOC106319156, LOC106319159, LOC106319205, LOC106319229, LOC106319258, LOC106319282, LOC106319326, LOC106319333, LOC106319336, LOC106319364, LOC106319443, LOC106319448, LOC106319494, LOC106319554, LOC106319575, LOC106319754,
LOC106319781, LOC106319799, LOC106320021, LOC106320078, LOC106320190, LOC106320214, LOC106320215, LOC106320289, LOC106320353, LOC106320416, LOC106320422, LOC106320481, LOC106320483, LOC106320733, LOC106320793, LOC106320796, LOC106320870, LOC106321004, LOC106321006, LOC106321206, LOC106321224, LOC106321233, LOC106321234, LOC106321254, LOC106321806,
LOC106321815, LOC106321836, LOC106321863, LOC106322443, LOC106322488, LOC106322546, LOC106322641, LOC106322756, LOC106322796, LOC106322821, LOC106322852, LOC106322862, LOC106323094, LOC106323138, LOC106323199, LOC106323235, LOC106323301, LOC106323319, LOC106323358, LOC106323441, LOC106323727, LOC106323870, LOC106323989, LOC106324051, LOC106324136,
LOC106324178, LOC106324333, LOC106324412, LOC106324655, LOC106324694, LOC106324703, LOC106324707, LOC106324712, LOC106324742, LOC106324777, LOC106324819, LOC106324844, LOC106324933, LOC106324959, LOC106325000, LOC106325019, LOC106325137, LOC106325138, LOC106325187, LOC106325255, LOC106325329, LOC106325645, LOC106325707, LOC106325851, LOC106325859,
LOC106326091, LOC106326149, LOC106326233, LOC106326244, LOC106326283, LOC106326376, LOC106326469, LOC106326716, LOC106326718, LOC106326763, LOC106326797, LOC106326839, LOC106326906, LOC106326908, LOC106326932, LOC106326943, LOC106326962, LOC106326972, LOC106326976, LOC106326990, LOC106327025, LOC106327058, LOC106327098, LOC106327119, LOC106327203,
LOC106327242, LOC106327254, LOC106327295, LOC106327328, LOC106327335, LOC106327341, LOC106327350, LOC106327352, LOC106327465, LOC106327521, LOC106327523, LOC106327524, LOC106327618, LOC106327820, LOC106327907, LOC106327945, LOC106328010, LOC106328011, LOC106328020, LOC106328080, LOC106328097, LOC106328130, LOC106328162, LOC106328178, LOC106328179,
LOC106328188, LOC106328263, LOC106328283, LOC106328305, LOC106328404, LOC106328421, LOC106328437, LOC106328438, LOC106328460, LOC106328521, LOC106328530, LOC106328543, LOC106328782, LOC106328825, LOC106328859, LOC106328886, LOC106329007, LOC106329013, LOC106329030, LOC106329034, LOC106329081, LOC106329207, LOC106329297, LOC106329315, LOC106329325,
LOC106329335, LOC106329615, LOC106329696, LOC106329715, LOC106329843, LOC106329858, LOC106329934, LOC106330067, LOC106330093, LOC106330169, LOC106330191, LOC106330217, LOC106330221, LOC106330290, LOC106330452, LOC106330557, LOC106330585, LOC106330795, LOC106331029, LOC106331102, LOC106331120, LOC106331230, LOC106331276, LOC106331382, LOC106331388,
LOC106331481, LOC106331487, LOC106331490, LOC106331500, LOC106331569, LOC106331620, LOC106331629, LOC106331681, LOC106331715, LOC106331738, LOC106331763, LOC106331789, LOC106331806, LOC106331884, LOC106331966, LOC106331985, LOC106331987, LOC106332011, LOC106332048, LOC106332233, LOC106332251, LOC106332272, LOC106332339, LOC106332405, LOC106332409,
LOC106332433, LOC106332560, LOC106332594, LOC106332712, LOC106332752, LOC106332776, LOC106332820, LOC106332844, LOC106332853, LOC106332898, LOC106332915, LOC106332990, LOC106332997, LOC106333060, LOC106333155, LOC106333282, LOC106333358, LOC106333359, LOC106333537, LOC106333696, LOC106333730, LOC106333835, LOC106333939, LOC106333964, LOC106333984,
LOC106334076, LOC106334090, LOC106334174, LOC106334300, LOC106334304, LOC106334445, LOC106334452, LOC106334453, LOC106334460, LOC106334476, LOC106334489, LOC106334491, LOC106334564, LOC106334566, LOC106334672, LOC106334687, LOC106334800, LOC106334846, LOC106334910, LOC106334964, LOC106334965, LOC106334989, LOC106335046, LOC106335060, LOC106335080,
LOC106335087, LOC106335090, LOC106335114, LOC106335150, LOC106335165, LOC106335297, LOC106335377, LOC106335569, LOC106335608, LOC106335631, LOC106335686, LOC106335692, LOC106335726, LOC106335874, LOC106335953, LOC106335960, LOC106335976, LOC106336010, LOC106336016, LOC106336048, LOC106336092, LOC106336129, LOC106336172, LOC106336175, LOC106336251,
LOC106336277, LOC106336315, LOC106336363, LOC106336379, LOC106336404, LOC106336410, LOC106336459, LOC106336478, LOC106336484, LOC106336584, LOC106336589, LOC106336592, LOC106336695, LOC106336769, LOC106336791, LOC106336830, LOC106337008, LOC106337030, LOC106337067, LOC106337078, LOC106337111, LOC106337179, LOC106337196, LOC106337253, LOC106337284,
LOC106337298, LOC106337302, LOC106337307, LOC106337354, LOC106337409, LOC106337447, LOC106337477, LOC106337478, LOC106337503, LOC106337518, LOC106337678, LOC106337680, LOC106337884, LOC106337895, LOC106338353, LOC106338539, LOC106338597, LOC106338640, LOC106338644, LOC106338767, LOC106338768, LOC106338899, LOC106338915, LOC106338946, LOC106338949,
LOC106338976, LOC106339066, LOC106339256, LOC106339283, LOC106339284, LOC106339364, LOC106339408, LOC106339418, LOC106339474, LOC106339484, LOC106339520, LOC106339536, LOC106339587, LOC106339640, LOC106339849, LOC106339967, LOC106339979, LOC106340068, LOC106340150, LOC106340175, LOC106340208, LOC106340301, LOC106340382, LOC106340415, LOC106340765,
LOC106340936, LOC106341043, LOC106341079, LOC106341096, LOC106341152, LOC106341201, LOC106341252, LOC106341287, LOC106341405, LOC106341528, LOC106341691, LOC106341700, LOC106341723, LOC106341802, LOC106341838, LOC106341945, LOC106341960, LOC106341974, LOC106341975, LOC106342005, LOC106342029, LOC106342068, LOC106342190, LOC106342401, LOC106342413,
LOC106342464, LOC106342532, LOC106342546, LOC106342637, LOC106342731, LOC106342745, LOC106342983, LOC106343002, LOC106343164, LOC106343170, LOC106343234, LOC106343243, LOC106343248, LOC106343252, LOC106343431, LOC106343485, LOC106343487, LOC106343492, LOC106343510, LOC106343515, LOC106343695, LOC106343697, LOC106343707, LOC106343885, LOC106343897,
LOC106343915, LOC106343961, LOC106343976, LOC106343991, LOC106344015, LOC106344026, LOC106344058, LOC106344192, LOC106344272, LOC106344279, LOC106344282, LOC106344393, LOC106344456, LOC106344473, LOC106344562, LOC106344570, LOC106344967, LOC106344980, LOC106344998, LOC106345008, nad3, orf115b, orf116, TRNAA-AGC, TRNAA-UGC,
TRNAD-GUC, TRNAF-GAA, TRNAG-GCC, TRNAG-UCC, TRNAH-GUG, TRNAK-UUU, TRNAL-AAG, TRNAL-CAG, TRNAM-CAU, TRNAN-GUU, TRNAP-UGG, TRNAR-CCU, TRNAS-CGA, TRNAS-UGA, TRNAT-AGU, TRNAT-CGU, TRNAV-AAC, TRNAW-CCA
